# Glycine, serine and threonine metabolism - Auxenochlorella protothecoides
KEGG pathway apro00260
Organism: Auxenochlorella protothecoides (Eukaryotes > Plants > Green algae > Trebouxiophyceae)
Projected from a reference pathway through KEGG orthologs, so not all of it need apply to this organism.
Class: Metabolism > Amino acid metabolism

Serine is derived from 3-phospho-D-glycerate, an intermediate of glycolysis, and glycine is derived from serine. Threonine is an essential amino acid, which animals cannot synthesize. In bacteria and plants, threonine is derived from aspartate.

Threonine biosynthesis, aspartate => homoserine => threonine (module M00018, complete in this genome):
1. L-Aspartate => 4-Phospho-L-aspartate. ATP + L-Aspartate <=> ADP + 4-Phospho-L-aspartate (R00480, EC 2.7.2.4). Catalysed by aspartate kinase: F751_2085; bifunctional aspartokinase / homoserine dehydrogenase 1: F751_0982.
2. 4-Phospho-L-aspartate => L-Aspartate 4-semialdehyde. L-Aspartate 4-semialdehyde + Orthophosphate + NADP+ <=> 4-Phospho-L-aspartate + NADPH + H+ (R02291, EC 1.2.1.11). Catalysed by aspartate-semialdehyde dehydrogenase: F751_3232.
3. L-Aspartate 4-semialdehyde <=> L-Homoserine. L-Homoserine + NAD+ <=> L-Aspartate 4-semialdehyde + NADH + H+ (R01773, EC 1.1.1.3). Catalysed by homoserine dehydrogenase: F751_4297; bifunctional aspartokinase / homoserine dehydrogenase 1: F751_0982. Alternatively: L-Homoserine + NADP+ <=> L-Aspartate 4-semialdehyde + NADPH + H+ (R01775, EC 1.1.1.3). Catalysed by homoserine dehydrogenase: F751_4297; bifunctional aspartokinase / homoserine dehydrogenase 1: F751_0982.
4. L-Homoserine => O-Phospho-L-homoserine. ATP + L-Homoserine <=> ADP + O-Phospho-L-homoserine (R01771, EC 2.7.1.39). Catalysed by homoserine kinase: F751_5187.
5. O-Phospho-L-homoserine => L-Threonine. O-Phospho-L-homoserine + H2O <=> L-Threonine + Orthophosphate (R01466, EC 4.2.3.1). Catalysed by threonine synthase: F751_5189.

Serine biosynthesis, glycerate-3P => serine (module M00020, complete in this genome):
1. 3-Phospho-D-glycerate <=> 3-Phosphonooxypyruvate. 3-Phospho-D-glycerate + NAD+ <=> 3-Phosphonooxypyruvate + NADH + H+ (R01513, EC 1.1.1.95). Catalysed by D-3-phosphoglycerate dehydrogenase / 2-oxoglutarate reductase: F751_0057.
2. 3-Phosphonooxypyruvate <=> O-Phospho-L-serine. O-Phospho-L-serine + 2-Oxoglutarate <=> 3-Phosphonooxypyruvate + L-Glutamate (R04173, EC 2.6.1.52). Catalysed by phosphoserine aminotransferase: F751_5911.
3. O-Phospho-L-serine => L-Serine. O-Phospho-L-serine + H2O <=> L-Serine + Orthophosphate (R00582, EC 3.1.3.3). Catalysed by phosphoserine phosphatase: F751_2142.

Glycine cleavage system (module M00621, complete in this genome):
1. Glycine + Lipoylprotein <=> [Protein]-S8-aminomethyldihydrolipoyllysine + CO2 (R03425, EC 1.4.4.2). Catalysed by glycine cleavage system P protein (glycine dehydrogenase): F751_2544.
2. [Protein]-S8-aminomethyldihydrolipoyllysine + Tetrahydrofolate <=> Dihydrolipoylprotein + 5,10-Methylenetetrahydrofolate + Ammonia (R04125, EC 2.1.2.10). Catalysed by glycine cleavage system T protein (aminomethyltransferase): F751_6818.
3. Dihydrolipoylprotein => Lipoylprotein. Dihydrolipoylprotein + NAD+ <=> Lipoylprotein + NADH + H+ (R03815, EC 1.8.1.4). Catalysed by dihydrolipoyl dehydrogenase: F751_2610, F751_3854.
4. From the substrate of step 2: Glycine + Tetrahydrofolate => Ammonia + 5,10-Methylenetetrahydrofolate. Glycine + Tetrahydrofolate + NAD+ <=> 5,10-Methylenetetrahydrofolate + Ammonia + CO2 + NADH + H+ (R01221, EC 1.4.1.27). Catalysed by glycine cleavage system P protein (glycine dehydrogenase): F751_2544; dihydrolipoyl dehydrogenase: F751_2610, F751_3854; glycine cleavage system T protein (aminomethyltransferase): F751_6818; glycine cleavage system H protein: F751_7012.

Further reactions:
Glycine <=> L-Serine. 5,10-Methylenetetrahydrofolate + Glycine + H2O <=> Tetrahydrofolate + L-Serine (R00945, EC 2.1.2.1). Catalysed by glycine hydroxymethyltransferase: F751_1892, F751_4739, F751_5333.
L-Serine => Pyruvate. L-Serine <=> Pyruvate + Ammonia (R00220, EC 4.3.1.19). Catalysed by threonine dehydratase: F751_2684, F751_4793.
Betaine aldehyde => Betaine. Betaine aldehyde + NAD+ + H2O <=> Betaine + NADH + 2 H+ (R02565, EC 1.2.1.8). Catalysed by betaine-aldehyde dehydrogenase: F751_6155.
Betaine aldehyde => Betaine. Betaine aldehyde + NADP+ + H2O <=> Betaine + NADPH + 2 H+ (R02566, EC 1.2.1.8). Catalysed by betaine-aldehyde dehydrogenase: F751_6155.
Aminoacetone => Methylglyoxal. Aminoacetone + H2O + Oxygen <=> Methylglyoxal + Ammonia + Hydrogen peroxide (R02529, EC 1.4.3.21). Catalysed by primary-amine oxidase: F751_0581, F751_5328.
Glycine <=> Glyoxylate. Glycine + 2-Oxoglutarate <=> Glyoxylate + L-Glutamate (R00372, EC 2.6.1.4, 2.6.1.44). Catalysed by alanine-glyoxylate transaminase / (R)-3-amino-2-methylpropionate-pyruvate transaminase: F751_4530; alanine-glyoxylate transaminase / serine-glyoxylate transaminase / serine-pyruvate transaminase: F751_0692, F751_4754; glutamate--glyoxylate aminotransferase: F751_3918.
L-Allothreonine => L-2-Amino-3-oxobutanoic acid. L-Allothreonine + NADP+ <=> L-2-Amino-3-oxobutanoic acid + NADPH + H+ (R10851, EC 1.1.1.381). Catalysed by 3-hydroxy acid dehydrogenase / malonic semialdehyde reductase: F751_4668.
L-Threonine => 2-Oxobutanoate. L-Threonine <=> 2-Oxobutanoate + Ammonia (R00996, EC 4.3.1.19). Catalysed by threonine dehydratase: F751_2684, F751_4793.
L-Serine <=> Hydroxypyruvate. L-Serine + Pyruvate <=> Hydroxypyruvate + L-Alanine (R00585, EC 2.6.1.51). Catalysed by alanine-glyoxylate transaminase / serine-glyoxylate transaminase / serine-pyruvate transaminase: F751_0692, F751_4754.
L-Serine <=> Glycine. L-Serine + Glyoxylate <=> Hydroxypyruvate + Glycine (R00588, EC 2.6.1.45). Catalysed by alanine-glyoxylate transaminase / serine-glyoxylate transaminase / serine-pyruvate transaminase: F751_0692, F751_4754.
L-Serine => L-Tryptophan. L-Serine + Indoleglycerol phosphate <=> L-Tryptophan + D-Glyceraldehyde 3-phosphate + H2O (R02722, EC 4.2.1.20). Catalysed by tryptophan synthase alpha chain: F751_1638; tryptophan synthase beta chain: F751_3692.
D-Glycerate <=> Hydroxypyruvate. D-Glycerate + NAD+ <=> Hydroxypyruvate + NADH + H+ (R01388, EC 1.1.1.29). Catalysed by glycerate dehydrogenase: F751_4756.
D-Glycerate => 3-Phospho-D-glycerate. ATP + D-Glycerate <=> ADP + 3-Phospho-D-glycerate (R01514, EC 2.7.1.31). Catalysed by D-glycerate 3-kinase: F751_6935.
2-Phospho-D-glycerate <=> 3-Phospho-D-glycerate (R01518, EC 5.4.2.12). Catalysed by 2,3-bisphosphoglycerate-independent phosphoglycerate mutase: F751_1819, F751_5143.

Compounds on the reference map, across all species:
CO2; Ammonia; Pyruvate; Glycine; Glyoxylate; L-Aspartate; L-Serine; L-Tryptophan; L-Cysteine; Tetrahydrofolate; 2-Oxobutanoate; Choline; 5,10-Methylenetetrahydrofolate; Hydroxypyruvate; L-Threonine; 3-Phospho-D-glycerate; Sarcosine; D-Glycerate; L-Homoserine; Creatine; 5-Aminolevulinate; L-Aspartate 4-semialdehyde; Methylglyoxal; Betaine aldehyde; Guanidinoacetate; 2-Phospho-D-glycerate; Betaine; D-Serine; 1,3-Diaminopropane; O-Phospho-L-serine; N,N-Dimethylglycine; O-Phospho-L-homoserine; [Protein]-S8-aminomethyldihydrolipoyllysine; Aminoacetone; Lipoylprotein; L-Cystathionine; Phosphatidylserine; Dihydrolipoylprotein; 4-Phospho-L-aspartate; (R)-1-Aminopropan-2-ol; 3-Phosphonooxypyruvate; L-2,4-Diaminobutanoate; L-2-Amino-3-oxobutanoic acid; L-Allothreonine; Ectoine; N(gamma)-Acetyldiaminobutyrate; 5-Hydroxyectoine; N(alpha)-Acetyl-L-2,4-diaminobutyrate

Modules complete in this genome:
Serine biosynthesis, glycerate-3P => serine (M00020)
Threonine biosynthesis, aspartate => homoserine => threonine (M00018)
Glycine cleavage system (M00621)

Related pathways:
Glycolysis / Gluconeogenesis; Citrate cycle (TCA cycle); Purine metabolism; Alanine, aspartate and glutamate metabolism; Cysteine and methionine metabolism; Valine, leucine and isoleucine biosynthesis; Lysine biosynthesis; Arginine and proline metabolism; Cyanoamino acid metabolism; D-Amino acid metabolism; Glycerophospholipid metabolism; Sphingolipid metabolism; Pyruvate metabolism; Glyoxylate and dicarboxylate metabolism; Propanoate metabolism; Porphyrin metabolism; Sulfur metabolism
